Protein translocation > endoplasmic reticulum > co-translational insertion system > Sec61 subcomplex > alpha subunit
Ostreococcus lucimarinus, MapMan bin assignment (Mercator4 X4, Ensembl Plants 39)

Identifier: 23.3.1.3.1
Parent bin: Protein translocation > endoplasmic reticulum > co-translational insertion system > Sec61 subcomplex

Genes assigned to this bin (1):
- OSTLU_27583 (IISP family transporter: protein transport protein Sec61 alpha subunit)
